UDP-N-acetyl-alpha-D-glucosamine biosynthesis in Mesobacillus selenatarsenatis SF-1

Class: Nucleotide-sugar biosynthesis. Proteins placed by automatic annotation (unreviewed entries).

Sub-pathway: UDP-N-acetyl-alpha-D-glucosamine from N-acetyl-alpha-D-glucosamine 1-phosphate
Step 1 of 1: UDP-N-acetylglucosamine diphosphorylase (EC 2.7.7.23); glucosamine-1-phosphate N-acetyltransferase (EC 2.3.1.157). Genes: glmU (SAMD00020551_4575, A0A0A8X8X1)
  N-acetyl-alpha-D-glucosamine 1-phosphate + UTP + H(+) = UDP-N-acetyl-alpha-D-glucosamine + diphosphate [RHEA:13509]
  alpha-D-glucosamine 1-phosphate + acetyl-CoA = N-acetyl-alpha-D-glucosamine 1-phosphate + CoA + H(+) [RHEA:13725]
